L-threonine biosynthesis in Malus domestica

Class: Amino-acid biosynthesis. Proteins placed by automatic annotation (unreviewed entries).

Sub-pathway: L-threonine from L-aspartate
Step 1 of 5: aspartate kinase (EC 2.7.2.4). Genes: DVH24_037472 (A0A498HE06), DVH24_025177 (A0A498HJM2)
  L-aspartate + ATP = 4-phospho-L-aspartate + ADP [RHEA:23776]
Step 1 of 5: aspartate kinase (EC 2.7.2.4); homoserine dehydrogenase (EC 1.1.1.3). Genes: DVH24_009517 (A0A498IQT6), DVH24_030468 (A0A498JYD6)
  L-aspartate + ATP = 4-phospho-L-aspartate + ADP [RHEA:23776]
  L-homoserine + NADP(+) = L-aspartate 4-semialdehyde + NADPH + H(+) [RHEA:15761]
Step 2 of 5: aspartate-semialdehyde dehydrogenase (EC 1.2.1.11). Genes: DVH24_007612 (A0A498HFV3)
  L-aspartate 4-semialdehyde + phosphate + NADP(+) = 4-phospho-L-aspartate + NADPH + H(+) [RHEA:24284]
Step 3 of 5: homoserine dehydrogenase (EC 1.1.1.3). Genes: DVH24_005514 (A0A498IP58)
  L-homoserine + NADP(+) = L-aspartate 4-semialdehyde + NADPH + H(+) [RHEA:15761]
Step 4 of 5: homoserine kinase (EC 2.7.1.39). Genes: DVH24_034699 (A0A498IWM1), DVH24_010149 (A0A498JVI3)
  L-homoserine + ATP = O-phospho-L-homoserine + ADP + H(+) [RHEA:13985]
Step 5 of 5: threonine synthase (EC 4.2.3.1). Genes: DVH24_027560 (A0A498HED4), DVH24_029484 (A0A498I0W2), DVH24_000415 (A0A498J0L9), DVH24_018162 (A0A498KCQ5)
  O-phospho-L-homoserine + H2O = L-threonine + phosphate [RHEA:10840]

Not placed at a step:
Member: RNA-directed RNA polymerase (EC 2.7.7.48); DNA-directed RNA polymerase (EC 2.7.7.6). Genes: DVH24_040295 (A0A498I5Y1)
  RNA(n) + a ribonucleoside 5'-triphosphate = RNA(n+1) + diphosphate [RHEA:21248]
